Pathway: Endocytosis - Zingiber officinale (ginger)
KEGG pathway zof04144
Organism: Zingiber officinale (ginger) (Eukaryotes > Plants > Monocots > Ginger family)
Projected from a reference pathway through KEGG orthologs, so not all of it need apply to this organism.
Class: Cellular Processes > Transport and catabolism

Interactions and regulation (reference wiring, genes placed by orthology)
* Key: -> activation, -| inhibition, => induced expression, =| repressed expression, --- binding, -+- dissociation, ..> indirect effect, -/- lost interaction, ... state change.
* 121967513 [CHMP5] group (121967513 [CHMP5], 122041095 [CHMP5], 122045605 [CHMP5], 122052743 [CHMP5]) --- 121970977 [VPS4] group (121970977 [VPS4], 121976649 [VPS4], 121992973 [VPS4], 121996970 [VPS4], 122018863 [VPS4], 122019705 [VPS4], 122022455 [VPS4], 122025284 [VPS4], 122041331 [VPS4], 122045825 [VPS4])
* 121970977 [VPS4] group --- 121989344 [VTA1]/121998294 [VTA1]
* 121967579 [CHMP7]/122052817 [CHMP7] --- 121970751 [CHMP4A_B] group (121970751 [CHMP4A_B], 121975846 [CHMP4A_B], 121993265 [CHMP4A_B], 121997242 [CHMP4A_B], 122032531 [CHMP4A_B], 122035069 [CHMP4A_B])
* 121970751 [CHMP4A_B] group --- 121967645 [PDCD6IP] group (121967645 [PDCD6IP], 121969687 [PDCD6IP], 121971207 [PDCD6IP], 121974822 [PDCD6IP], 121976460 [PDCD6IP], 121989324 [PDCD6IP], 121998270 [PDCD6IP], 122052891 [PDCD6IP])
* 121971134 [CHMP1] group (121971134 [CHMP1], 121976530 [CHMP1], 121976536 [CHMP1], 121980840 [CHMP1], 121984712 [CHMP1], 122042702 [CHMP1], 122047220 [CHMP1], 122052682 [CHMP1]) --- the complex of 121970977 [VPS4] group + 121989344 [VTA1]/121998294 [VTA1]; 121967260 [CHMP2A] group (121967260 [CHMP2A], 121979566 [CHMP2A], 121981499 [CHMP2A], 121984032 [CHMP2A], 121985378 [CHMP2A], 121988938 [CHMP2A], 121997881 [CHMP2A], 122002693 [CHMP2A], 122006936 [CHMP2A], 122052475 [CHMP2A], 122042532 [CHMP2B], 122047049 [CHMP2B])

Genes
* 121967986: phosphatidylinositol 4-phosphate 5-kinase 6-like [K00889; EC 2.7.1.68]
* 121970185: phosphatidylinositol 4-phosphate 5-kinase 2-like [K00889; EC 2.7.1.68]
* 121972009: phosphatidylinositol 4-phosphate 5-kinase 6-like isoform X1 [K00889; EC 2.7.1.68]
* 121975271: phosphatidylinositol 4-phosphate 5-kinase 1-like [K00889; EC 2.7.1.68]
* 121978030: phosphatidylinositol 4-phosphate 5-kinase 6-like isoform X1 [K00889; EC 2.7.1.68]
* 121981724: phosphatidylinositol 4-phosphate 5-kinase 1-like isoform X1 [K00889; EC 2.7.1.68]
* 121985591: phosphatidylinositol 4-phosphate 5-kinase 1-like isoform X1 [K00889; EC 2.7.1.68]
* 121988167: phosphatidylinositol 4-phosphate 5-kinase 2-like [K00889; EC 2.7.1.68]
* 121988916: phosphatidylinositol 4-phosphate 5-kinase 1-like isoform X1 [K00889; EC 2.7.1.68]
* 121991795: phosphatidylinositol 4-phosphate 5-kinase 1-like [K00889; EC 2.7.1.68]
* 121992981: phosphatidylinositol 4-phosphate 5-kinase 1-like [K00889; EC 2.7.1.68]
* 121995695: phosphatidylinositol 4-phosphate 5-kinase 1-like [K00889; EC 2.7.1.68]
* 121996976: phosphatidylinositol 4-phosphate 5-kinase 1-like [K00889; EC 2.7.1.68]
* 121997859: phosphatidylinositol 4-phosphate 5-kinase 1-like isoform X1 [K00889; EC 2.7.1.68]
* 122000873: phosphatidylinositol 4-phosphate 5-kinase 6-like [K00889; EC 2.7.1.68]
* 122005167: phosphatidylinositol 4-phosphate 5-kinase 6-like isoform X1 [K00889; EC 2.7.1.68]
* 122008076: phosphatidylinositol 4-phosphate 5-kinase 1-like isoform X1 [K00889; EC 2.7.1.68]
* 122008189: phosphatidylinositol 4-phosphate 5-kinase 2-like isoform X1 [K00889; EC 2.7.1.68]
* 122010282: phosphatidylinositol 4-phosphate 5-kinase 1-like [K00889; EC 2.7.1.68]
* 122016228: phosphatidylinositol 4-phosphate 5-kinase 2-like isoform X1 [K00889; EC 2.7.1.68]
* 122016552: phosphatidylinositol 4-phosphate 5-kinase 1-like [K00889; EC 2.7.1.68]
* 122017306: phosphatidylinositol 4-phosphate 5-kinase 1-like isoform X1 [K00889; EC 2.7.1.68]
* 122020341: phosphatidylinositol 4-phosphate 5-kinase 1-like isoform X1 [K00889; EC 2.7.1.68]
* 122024064: phosphatidylinositol 4-phosphate 5-kinase 1-like [K00889; EC 2.7.1.68]
* 122035807: phosphatidylinositol 4-phosphate 5-kinase 6-like [K00889; EC 2.7.1.68]
* 122035825: phosphatidylinositol 4-phosphate 5-kinase 6-like [K00889; EC 2.7.1.68]
* 122038691: phosphatidylinositol 4-phosphate 5-kinase 1-like [K00889; EC 2.7.1.68]
* 122044181: phosphatidylinositol 4-phosphate 5-kinase 1-like [K00889; EC 2.7.1.68]
* 122051168: phosphatidylinositol 4-phosphate 5-kinase 9-like [K00889; EC 2.7.1.68]
* 122053603: phosphatidylinositol 4-phosphate 5-kinase 6-like isoform X1 [K00889; EC 2.7.1.68]
* 122055913: phosphatidylinositol 4-phosphate 5-kinase 9-like [K00889; EC 2.7.1.68]
* 121967617: phospholipase D delta-like [K01115; EC 3.1.4.4]
* 121970013: phospholipase D gamma 1-like [K01115; EC 3.1.4.4]
* 121975129: phospholipase D gamma 1-like [K01115; EC 3.1.4.4]
* 121982427: phospholipase D delta-like [K01115; EC 3.1.4.4]
* 121985697: phospholipase D zeta 1-like isoform X1 [K01115; EC 3.1.4.4]
* 121986322: phospholipase D delta-like [K01115; EC 3.1.4.4]
* 121988726: phospholipase D zeta 1-like isoform X1 [K01115; EC 3.1.4.4]
* 121989030: phospholipase D gamma 1-like [K01115; EC 3.1.4.4]
* 121989913: phospholipase D alpha 1 [K01115; EC 3.1.4.4]
* 121989974: phospholipase D delta-like [K01115; EC 3.1.4.4]
* 121993715: phospholipase D alpha 1-like isoform X1 [K01115; EC 3.1.4.4]
* 121993803: phospholipase D delta-like [K01115; EC 3.1.4.4]
* 121997658: phospholipase D zeta 1-like [K01115; EC 3.1.4.4]
* 121997988: phospholipase D gamma 1-like [K01115; EC 3.1.4.4]
* 122012408: phospholipase D alpha 1-like [K01115; EC 3.1.4.4]
* 122014844: phospholipase D alpha 1-like [K01115; EC 3.1.4.4]
* 122027036: phospholipase D delta-like [K01115; EC 3.1.4.4]
* 122028748: phospholipase D delta-like [K01115; EC 3.1.4.4]
* 122029818: phospholipase D delta-like [K01115; EC 3.1.4.4]
* 122030955: phospholipase D alpha 1-like [K01115; EC 3.1.4.4]
* 122040886: phospholipase D delta-like [K01115; EC 3.1.4.4]
* 122040993: phospholipase D beta 1-like [K01115; EC 3.1.4.4]
* 122042978: phospholipase D alpha 1-like [K01115; EC 3.1.4.4]
* 122043614: phospholipase D beta 1-like [K01115; EC 3.1.4.4]
* 122045499: phospholipase D beta 1-like [K01115; EC 3.1.4.4]
* 122047488: phospholipase D alpha 1-like [K01115; EC 3.1.4.4]
* 122048201: phospholipase D beta 1-like [K01115; EC 3.1.4.4]
* 122052855: phospholipase D delta-like [K01115; EC 3.1.4.4]
* 121971773: dynamin-2A-like isoform X1 [K01528; EC 3.6.5.5]
* 121971777: dynamin-2A-like isoform X1 [K01528; EC 3.6.5.5]
* 121975872: dynamin-2A-like isoform X1 [K01528; EC 3.6.5.5]
* 122006450: dynamin-2A-like [K01528; EC 3.6.5.5]
* 122028264: dynamin-2A-like [K01528; EC 3.6.5.5]
* 122030263: dynamin-2A-like [K01528; EC 3.6.5.5]
* 122031018: dynamin-2A-like [K01528; EC 3.6.5.5]
* 122033540: dynamin-2A-like [K01528; EC 3.6.5.5]
* 121968261: stromal 70 kDa heat shock-related protein, chloroplastic-like [K03283]
* 121981551: stromal 70 kDa heat shock-related protein, chloroplastic-like [K03283]
* 121982346: heat shock 70 kDa protein-like [K03283]
* 121982843: heat shock cognate 70 kDa protein 2-like [K03283]
* 121985433: stromal 70 kDa heat shock-related protein, chloroplastic-like [K03283]
* 121986229: heat shock 70 kDa protein-like [K03283]
* 122001198: heat shock 70 kDa protein 18-like [K03283]
* 122001199: heat shock 70 kDa protein 1-like [K03283]
* 122001200: heat shock 70 kDa protein 1-like [K03283]
* 122005479: heat shock 70 kDa protein 1-like [K03283]
* 122009650: heat shock cognate 70 kDa protein 2-like [K03283]
* 122015216: heat shock cognate 70 kDa protein 2-like [K03283]
* 122015405: heat shock cognate 70 kDa protein-like [K03283]
* 122017308: stromal 70 kDa heat shock-related protein, chloroplastic-like [K03283]
* 122017316: stromal 70 kDa heat shock-related protein, chloroplastic-like [K03283]
* 122018484: heat shock cognate 70 kDa protein 2-like [K03283]
* 122020021: heat shock 70 kDa protein 4 [K03283]
* 122022593: heat shock cognate 70 kDa protein 2-like [K03283]
* 122026761: stromal 70 kDa heat shock-related protein, chloroplastic-like [K03283]
* 122038222: heat shock cognate 70 kDa protein 2-like isoform X1 [K03283]
* 122043232: heat shock cognate 70 kDa protein 2-like [K03283]
* 122043356: heat shock cognate 70 kDa protein-like [K03283]
* 122047755: heat shock cognate 70 kDa protein 2 [K03283]
* 122047882: heat shock cognate 70 kDa protein-like [K03283]
* 122048904: stromal 70 kDa heat shock-related protein, chloroplastic-like [K03283]
* 122048913: stromal 70 kDa heat shock-related protein, chloroplastic-like [K03283]
* 122051476: heat shock 70 kDa protein 4 [K03283]
* 121977096: clathrin heavy chain 1-like isoform X1 [K04646]
* 121979944: clathrin heavy chain 1-like [K04646]
* 121984100: clathrin heavy chain 1-like [K04646]
* 122011967: clathrin heavy chain 1 [K04646]
* 122040685: clathrin heavy chain 1-like [K04646]
* 122045226: clathrin heavy chain 1-like [K04646]
* 121970058: actin-related protein 2/3 complex subunit 5A-like [K05754]
* 121975164: actin-related protein 2/3 complex subunit 5A-like [K05754]
* 122016668: actin-related protein 2/3 complex subunit 5A-like [K05754]
* 122020724: actin-related protein 2/3 complex subunit 4 [K05755]
* 122023551: actin-related protein 2/3 complex subunit 4 [K05755]
* 122032258: actin-related protein 2/3 complex subunit 3 [K05756]
* 122034563: actin-related protein 2/3 complex subunit 3 [K05756]
* 121984763: actin-related protein 2/3 complex subunit 1A-like [K05757]
* 121984771: actin-related protein 2/3 complex subunit 1A-like [K05757]
* 122038386: actin-related protein 2/3 complex subunit 1A-like [K05757]
* 121971028: actin-related protein 2/3 complex subunit 2B-like [K05758]
* 121976634: actin-related protein 2/3 complex subunit 2B-like isoform X1 [K05758]
* 122001703: actin-related protein 2/3 complex subunit 2A-like [K05758]
* 122005996: actin-related protein 2/3 complex subunit 2A-like [K05758]
* 121991704: ras-related protein Rab5A-like [K07887]
* 122022403: ras-related protein RABF1-like isoform X1 [K07887]
* 121969531: ras-related protein Rab5A-like [K07889]
* 121971004: ras-related protein RHN1-like [K07889]
* 121971050: ras-related protein RHN1-like [K07889]
* 121974531: ras-related protein RHN1-like [K07889]
* 121976613: ras-related protein RHN1-like [K07889]
* 121980739: ras-related protein RHN1-like [K07889]
* 121984636: ras-related protein RHN1-like [K07889]
* 122008647: ras-related protein RHN1-like isoform X1 [K07889]
* 122009873: ras-related protein RHN1-like [K07889]
* 122013347: ras-related protein RHN1-like [K07889]
* 122023081: ras-related protein RHN1-like [K07889]
* 122027607: ras-related protein Rab5A-like [K07889]
* 122027627: ras-related protein Rab5A-like [K07889]
* 122036483: ras-related protein RHN1-like [K07889]
* 121970551: ras-related protein Rab7-like [K07897; EC 3.6.5.2]
* 121973500: ras-related protein Rab7-like [K07897; EC 3.6.5.2]
* 121975623: ras-related protein Rab7-like [K07897; EC 3.6.5.2]
* 121982898: ras-related protein Rab7-like [K07897; EC 3.6.5.2]
* 121988506: ras-related protein Rab7-like [K07897; EC 3.6.5.2]
* 121997382: ras-related protein Rab7 [K07897; EC 3.6.5.2]
* 122001134: ras-related protein Rab7-like [K07897; EC 3.6.5.2]
* 122005412: ras-related protein Rab7-like [K07897; EC 3.6.5.2]
* 122019121: ras-related protein Rab7-like [K07897; EC 3.6.5.2]
* 122019573: ras-related protein Rab7-like [K07897; EC 3.6.5.2]
* 122022903: ras-related protein Rab7-like [K07897; EC 3.6.5.2]
* 122022905: ras-related protein Rab7-like [K07897; EC 3.6.5.2]
* 122022906: ras-related protein Rab7-like [K07897; EC 3.6.5.2]
* 122022907: ras-related protein Rab7-like [K07897; EC 3.6.5.2]
* 122022910: ras-related protein Rab7-like [K07897; EC 3.6.5.2]
* 122025452: ras-related protein Rab7-like [K07897; EC 3.6.5.2]
* 122029249: ras-related protein Rab7-like [K07897; EC 3.6.5.2]
* 122032162: ras-related protein Rab7-like [K07897; EC 3.6.5.2]
* 122038230: ras-related protein Rab7-like [K07897; EC 3.6.5.2]
* 122048499: ras-related protein Rab7-like [K07897; EC 3.6.5.2]
* 122050796: ras-related protein Rab7-like [K07897; EC 3.6.5.2]
* 121971471: ras-related protein RABE1c-like [K07901]
* 121976186: ras-related protein RABE1c-like [K07901]
* 122000682: ras-related protein RABE1c [K07901]
* 122004976: ras-related protein RABE1c [K07901]
* 122007794: ras-related protein RABE1c-like [K07901]
* 122015663: ras-related protein RABE1c-like [K07901]
* 122018001: ras-related protein RABE1c-like [K07901]
* 122021245: ras-related protein RABE1c-like [K07901]
* 122024680: ras-related protein RABE1c-like [K07901]
* 122036022: ras-related protein RABE1c-like [K07901]
* 122049682: ras-related protein RABE1c-like isoform X1 [K07901]
* 121967842: ras-related protein RABA2a-like [K07904]
* 121969255: ras-related protein RABA2a-like [K07904]
* 121969526: ras-related protein RABA5c-like [K07904]
* 121971892: ras-related protein Rab11D-like [K07904]
* 121971972: ras-related protein RABA5c-like [K07904]
* 121971998: ras-related protein RABA2a-like [K07904]
* 121974373: ras-related protein RABA2a-like [K07904]
* 121974657: ras-related protein RABA5c-like [K07904]
* 121976933: ras-related protein Rab11D-like [K07904]
* 121976996: ras-related protein RABA5c-like [K07904]
* 121977021: ras-related protein RABA2a-like [K07904]
* 121980035: ras-related protein RGP1-like [K07904]
* 121981238: ras-related protein RABA1f [K07904]
* 121982339: ras-related protein RABA1f-like [K07904]
* 121982682: ras-related protein Rab2BV-like [K07904]
* 121983024: ras-related protein Rab11B-like [K07904]
* 121985119: ras-related protein RABA1f [K07904]
* 121986223: ras-related protein RABA1f-like [K07904]
* 121987280: ras-related protein Rab2BV-like [K07904]
* 121987606: ras-related protein Rab11B-like [K07904]
* 121989402: ras-related protein RABA1f-like [K07904]
* 121990432: ras-related protein RABA1f-like [K07904]
* 121991613: ras-related protein RABA2a-like [K07904]
* 121991717: ras-related protein RABA5a-like [K07904]
* 121992436: ras-related protein Rab11D-like [K07904]
* 121994252: ras-related protein RABA1f-like [K07904]
* 121995609: ras-related protein RABA5a-like [K07904]
* 121996381: ras-related protein Rab11D-like [K07904]
* 121998351: ras-related protein RABA1f-like [K07904]
* 122001133: ras-related protein Rab11D-like [K07904]
* 122001183: ras-related protein Rab2BV-like isoform X1 [K07904]
* 122002523: ras-related protein Rab2BV-like [K07904]
* 122005411: ras-related protein Rab11D-like [K07904]
* 122005465: ras-related protein Rab2BV-like [K07904]
* 122006775: ras-related protein Rab2BV-like [K07904]
* 122007785: ras-related protein RABA3-like [K07904]
* 122008708: ras-related protein RABA5a-like [K07904]
* 122008996: ras-related protein RABA3-like [K07904]
* 122012266: ras-related protein RGP1-like [K07904]
* 122012552: ras-related protein RABA5c-like [K07904]
* 122013406: ras-related protein RABA3-like [K07904]
* 122015768: ras-related protein RABA5d-like [K07904]
* 122016957: ras-related protein RGP1-like [K07904]
* 122017358: ras-related protein RABA3-like isoform X1 [K07904]
* 122017585: ras-related protein RABA5a-like isoform X1 [K07904]
* 122023492: ras-related protein RGP1-like [K07904]
* 122036768: ras-related protein RABA5a-like [K07904]
* 122037036: ras-related protein Rab11D-like [K07904]
* 122037954: ras-related protein RGP1-like [K07904]
* 122038763: ras-related protein RABA5a-like [K07904]
* 122038958: ras-related protein RABA2a-like [K07904]
* 122040807: ras-related protein Rab2BV-like [K07904]
* 122042310: ras-related protein Rab11D-like [K07904]
* 122042800: ras-related protein RABA1f-like [K07904]
* 122043181: ras-related protein RGP1-like [K07904]
* 122043330: ras-related protein Rab2BV-like [K07904]
* 122045319: ras-related protein Rab2BV-like [K07904]
* 122046826: ras-related protein Rab11D [K07904]
* 122047318: ras-related protein RABA1f-like [K07904]
* 122047710: ras-related protein RABA4c-like [K07904]
* 122047855: ras-related protein Rab2BV [K07904]
* 122051014: ras-related protein Rab11D-like [K07904]
* 122051059: ras-related protein RABA5c-like [K07904]
* 122051440: ras-related protein RABA2a-like [K07904]
* 122053061: ras-related protein RABA2a-like [K07904]
* 122054740: ras-related protein RGP1-like [K07904]
* 122055593: ras-related protein Rab11D-like [K07904]
* 122055643: ras-related protein RABA5c-like [K07904]
* 122055657: ras-related protein RABA2a-like [K07904]
* 121969201: ADP-ribosylation factor 2-like [K07937]
* 121971682: ADP-ribosylation factor 2-B [K07937]
* 121974314: ADP-ribosylation factor 2-like [K07937]
* 121975974: ADP-ribosylation factor 2-B [K07937]
* 121980420: ADP-ribosylation factor 2 [K07937]
* 121980620: ADP-ribosylation factor 1-like [K07937]
* 121984328: ADP-ribosylation factor 2 [K07937]
* 121984521: ADP-ribosylation factor 1-like [K07937]
* 121992853: ADP-ribosylation factor 1-like [K07937]
* 121996829: ADP-ribosylation factor 1-like [K07937]
* 122002319: ADP-ribosylation factor 1-like [K07937]
* 122006577: ADP-ribosylation factor 1-like [K07937]
* 122008281: ADP-ribosylation factor 1-like isoform X1 [K07937]
* 122009314: ADP-ribosylation factor 1-like 2 isoform X1 [K07937]
* 122009789: ADP-ribosylation factor 1 [K07937]
* 122014351: ADP-ribosylation factor 1-like isoform X1 [K07937]
* 122014955: ADP-ribosylation factor 1-like 2 isoform X1 [K07937]
* 122015372: ADP-ribosylation factor 1 [K07937]
* 122022716: ADP-ribosylation factor 2-B-like [K07937]
* 122026269: ADP-ribosylation factor-like [K07937]
* 122027053: ADP-ribosylation factor 1-like [K07937]
* 122029478: ADP-ribosylation factor 1-like [K07937]
* 122032289: ADP-ribosylation factor-like [K07937]
* 122032595: ADP-ribosylation factor 2-B [K07937]
* 122032905: ADP-ribosylation factor-like [K07937]
* 122033518: ADP-ribosylation factor 2-B [K07937]
* 122034552: ADP-ribosylation factor-like [K07937]
* 122036062: ADP-ribosylation factor 1-like [K07937]
* 122043084: ADP-ribosylation factor 1-like 2 isoform X1 [K07937]
* 122047585: ADP-ribosylation factor 1-like 2 [K07937]
* 122053346: ADP-ribosylation factor 1-like [K07937]
* 122023970: F-actin-capping protein subunit alpha [K10364]
* 122009593: probable F-actin-capping protein subunit beta isoform X1 [K10365]
* 122015277: probable F-actin-capping protein subunit beta isoform X1 [K10365]
* 121980789: AP-2 complex subunit alpha-1-like [K11824]
* 122036497: AP-2 complex subunit alpha-1-like isoform X1 [K11824]
* 121970380: AP-2 complex subunit mu-like [K11826]
* 121977756: AP-2 complex subunit mu [K11826]
* 122028786: AP-2 complex subunit mu-like [K11826]
* 122036769: AP-2 complex subunit mu [K11826]
* 121967592: AP-2 complex subunit sigma [K11827]
* 122052832: AP-2 complex subunit sigma [K11827]
* 121971914: AMSH-like ubiquitin thioesterase 1 [K11866; EC 3.4.19.12]
* 121976947: AMSH-like ubiquitin thioesterase 1 [K11866; EC 3.4.19.12]
* 121979209: AMSH-like ubiquitin thioesterase 2 [K11866; EC 3.4.19.12]
* 121982122: AMSH-like ubiquitin thioesterase 3 [K11866; EC 3.4.19.12]
* 121983858: AMSH-like ubiquitin thioesterase 2 [K11866; EC 3.4.19.12]
* 121986000: AMSH-like ubiquitin thioesterase 3 [K11866; EC 3.4.19.12]
* 121981894: protein ELC-like [K12183]
* 121984686: protein ELC-like [K12183]
* 122009052: protein ELC-like [K12183]
* 122016990: protein ELC-like [K12183]
* 122038133: protein ELC-like [K12183]
* 122038373: protein ELC-like [K12183]
* 122050544: protein ELC-like [K12183]
* 122056679: protein ELC-like [K12183]
* 122009011: vacuolar protein sorting-associated protein 28 homolog 1-like [K12184]
* 122017779: vacuolar protein sorting-associated protein 28 homolog 1-like [K12184]
* 122021205: vacuolar protein sorting-associated protein 28 homolog 1-like [K12184]
* 122023916: vacuolar protein sorting-associated protein 28 homolog 1-like [K12184]
* 121997226: vacuolar protein-sorting-associated protein 37 homolog 1 [K12185]
* 122002782: vacuolar protein-sorting-associated protein 37 homolog 1-like isoform X1 [K12185]
* 122007026: vacuolar protein-sorting-associated protein 37 homolog 1-like isoform X1 [K12185]
* 122008949: vacuolar protein-sorting-associated protein 37 homolog 1-like [K12185]
* 122015944: vacuolar protein-sorting-associated protein 37 homolog 1-like [K12185]
* 121992575: vacuolar protein sorting-associated protein 22 homolog 1-like isoform X1 [K12188]
* 121996531: vacuolar protein sorting-associated protein 22 homolog 1-like isoform X1 [K12188]
* 121969554: vacuolar protein sorting-associated protein 25-like isoform X1 [K12189]
* 121969739: vacuolar protein sorting-associated protein 25-like [K12189]
* 121974687: vacuolar protein sorting-associated protein 25-like [K12189]
* 121974865: vacuolar protein sorting-associated protein 25-like [K12189]
* 122027568: vacuolar protein sorting-associated protein 36-like [K12190]
* 122029979: vacuolar protein sorting-associated protein 36-like [K12190]
* 121967260: vacuolar protein sorting-associated protein 2 homolog 2-like [K12191]
* 121979566: vacuolar protein sorting-associated protein 2 homolog 2-like [K12191]
* 121981499: vacuolar protein sorting-associated protein 2 homolog 1 [K12191]
* 121984032: vacuolar protein sorting-associated protein 2 homolog 2-like [K12191]
* 121985378: vacuolar protein sorting-associated protein 2 homolog 1-like [K12191]
* 121988938: vacuolar protein sorting-associated protein 2 homolog 1-like [K12191]
* 121997881: vacuolar protein sorting-associated protein 2 homolog 1-like [K12191]
* 122002693: vacuolar protein sorting-associated protein 2 homolog 1-like [K12191]
* 122006936: vacuolar protein sorting-associated protein 2 homolog 1-like [K12191]
* 122052475: vacuolar protein sorting-associated protein 2 homolog 2-like [K12191]
* 122042532: vacuolar protein sorting-associated protein 2 homolog 3-like isoform X1 [K12192]
* 122047049: vacuolar protein sorting-associated protein 2 homolog 3-like isoform X1 [K12192]
* 121981019: vacuolar protein sorting-associated protein 24 homolog 1-like [K12193]
* 121984975: vacuolar protein sorting-associated protein 24 homolog 1-like [K12193]
* 122001641: vacuolar protein sorting-associated protein 24 homolog 1-like [K12193]
* 122005938: vacuolar protein sorting-associated protein 24 homolog 1-like [K12193]
* 121970751: vacuolar protein sorting-associated protein 32 homolog 2-like [K12194]
* 121975846: vacuolar protein sorting-associated protein 32 homolog 2-like isoform X1 [K12194]
* 121993265: vacuolar protein sorting-associated protein 32 homolog 2-like [K12194]
* 121997242: vacuolar protein sorting-associated protein 32 homolog 2-like isoform X1 [K12194]
* 122032531: vacuolar protein sorting-associated protein 32 homolog 2-like [K12194]
* 122035069: vacuolar protein sorting-associated protein 32 homolog 2-like [K12194]
* 122020464: vacuolar protein sorting-associated protein 20 homolog 2-like isoform X1 [K12195]
* 122020557: vacuolar protein sorting-associated protein 20 homolog 2-like [K12195]
* 122024001: vacuolar protein sorting-associated protein 20 homolog 2-like [K12195]
* 122024458: vacuolar protein sorting-associated protein 20 homolog 2-like isoform X1 [K12195]
* 121970977: protein SUPPRESSOR OF K(+) TRANSPORT GROWTH DEFECT 1-like [K12196]
* 121976649: protein SUPPRESSOR OF K(+) TRANSPORT GROWTH DEFECT 1-like isoform X1 [K12196]
* 121992973: protein SUPPRESSOR OF K(+) TRANSPORT GROWTH DEFECT 1 [K12196]
* 121996970: protein SUPPRESSOR OF K(+) TRANSPORT GROWTH DEFECT 1 [K12196]
* 122018863: protein SUPPRESSOR OF K(+) TRANSPORT GROWTH DEFECT 1-like isoform X1 [K12196]
* 122019705: protein SUPPRESSOR OF K(+) TRANSPORT GROWTH DEFECT 1-like [K12196]
* 122022455: protein SUPPRESSOR OF K(+) TRANSPORT GROWTH DEFECT 1-like [K12196]
* 122025284: protein SUPPRESSOR OF K(+) TRANSPORT GROWTH DEFECT 1-like isoform X1 [K12196]
* 122041331: protein SUPPRESSOR OF K(+) TRANSPORT GROWTH DEFECT 1-like [K12196]
* 122045825: protein SUPPRESSOR OF K(+) TRANSPORT GROWTH DEFECT 1-like isoform X1 [K12196]
* 121971134: ESCRT-related protein CHMP1-like [K12197]
* 121976530: ESCRT-related protein CHMP1-like [K12197]
* 121976536: ESCRT-related protein CHMP1-like [K12197]
* 121980840: ESCRT-related protein CHMP1 [K12197]
* 121984712: ESCRT-related protein CHMP1 [K12197]
* 122042702: ESCRT-related protein CHMP1B-like [K12197]
* 122047220: ESCRT-related protein CHMP1B-like [K12197]
* 122052682: ESCRT-related protein CHMP1B [K12197]
* 121967513: vacuolar protein sorting-associated protein 60.2-like [K12198]
* 122041095: vacuolar protein sorting-associated protein 60.1-like [K12198]
* 122045605: vacuolar protein sorting-associated protein 60.1-like [K12198]
* 122052743: vacuolar protein sorting-associated protein 60.2-like [K12198]
* 121989344: protein HOMOLOG OF MAMMALIAN LYST-INTERACTING PROTEIN 5-like [K12199]
* 121998294: protein HOMOLOG OF MAMMALIAN LYST-INTERACTING PROTEIN 5-like [K12199]
* 121967645: vacuolar-sorting protein BRO1-like [K12200]
* 121969687: vacuolar-sorting protein BRO1-like [K12200]
* 121971207: vacuolar-sorting protein BRO1-like [K12200]
* 121974822: vacuolar-sorting protein BRO1-like [K12200]
* 121976460: vacuolar-sorting protein BRO1-like [K12200]
* 121989324: vacuolar-sorting protein BRO1-like [K12200]
* 121998270: vacuolar-sorting protein BRO1-like [K12200]
* 122052891: vacuolar-sorting protein BRO1-like [K12200]
* 121967410: clathrin interactor EPSIN 2-like isoform X1 [K12471]
* 121972240: epsin-3-like [K12471]
* 121977384: epsin-3-like [K12471]
* 121981140: clathrin interactor EPSIN 1-like [K12471]
* 121982377: clathrin interactor EPSIN 2-like isoform X1 [K12471]
* 121985028: clathrin interactor EPSIN 1-like [K12471]
* 121986271: clathrin interactor EPSIN 2-like isoform X1 [K12471]
* 121992128: clathrin interactor EPSIN 1-like [K12471]
* 121996065: clathrin interactor EPSIN 1-like [K12471]
* 122000986: ENTH domain-containing protein C794.11c-like [K12471]
* 122001709: clathrin interactor EPSIN 1-like isoform X1 [K12471]
* 122005268: epsin-3-like [K12471]
* 122005999: clathrin interactor EPSIN 1-like isoform X1 [K12471]
* 122013105: epsin-3-like [K12471]
* 122015421: epsin-3-like [K12471]
* 122047432: epsin-3-like [K12471]
* 122052632: clathrin interactor EPSIN 2-like isoform X1 [K12471]
* 122019955: vacuolar protein sorting-associated protein 45 homolog [K12479]
* 122025561: vacuolar protein sorting-associated protein 45 homolog isoform X1 [K12479]
* 122036474: vacuolar protein sorting-associated protein 45 homolog isoform X1 [K12479]
* 121992661: EH domain-containing protein 1-like [K12483]
* 121996621: EH domain-containing protein 1-like [K12483]
* 122008630: EH domain-containing protein 1-like [K12483]
* 122012657: EH domain-containing protein 1-like [K12483]
* 122014234: EH domain-containing protein 1-like [K12483]
* 122014348: EH domain-containing protein 1-like [K12483]
* 121967730: ADP-ribosylation factor GTPase-activating protein AGD12-like isoform X1 [K12486]
* 121988628: ADP-ribosylation factor GTPase-activating protein AGD5-like isoform X1 [K12486]
* 121993056: ADP-ribosylation factor GTPase-activating protein AGD5-like [K12486]
* 121993178: ADP-ribosylation factor GTPase-activating protein AGD12-like isoform X1 [K12486]
* 121994216: ADP-ribosylation factor GTPase-activating protein AGD5-like [K12486]
* 121997509: ADP-ribosylation factor GTPase-activating protein AGD5-like isoform X1 [K12486]
* 122000869: probable ADP-ribosylation factor GTPase-activating protein AGD11 isoform X1 [K12486]
* 122002876: ADP-ribosylation factor GTPase-activating protein AGD12-like isoform X1 [K12486]
* 122005164: probable ADP-ribosylation factor GTPase-activating protein AGD11 isoform X1 [K12486]
* 122007148: ADP-ribosylation factor GTPase-activating protein AGD12-like [K12486]
* 122020698: ADP-ribosylation factor GTPase-activating protein AGD12-like [K12486]
* 122024717: ADP-ribosylation factor GTPase-activating protein AGD12-like [K12486]
* 122032219: probable ADP-ribosylation factor GTPase-activating protein AGD13 [K12486]
* 122034574: probable ADP-ribosylation factor GTPase-activating protein AGD13 [K12486]
* 122035804: probable ADP-ribosylation factor GTPase-activating protein AGD11 isoform X1 [K12486]
* 122035818: probable ADP-ribosylation factor GTPase-activating protein AGD11 isoform X1 [K12486]
* 122042578: ADP-ribosylation factor GTPase-activating protein AGD5-like isoform X1 [K12486]
* 122042581: ADP-ribosylation factor GTPase-activating protein AGD5-like isoform X1 [K12486]
* 122047093: ADP-ribosylation factor GTPase-activating protein AGD5-like isoform X1 [K12486]
* 122051723: ADP-ribosylation factor GTPase-activating protein AGD5-like [K12486]
* 122052972: ADP-ribosylation factor GTPase-activating protein AGD12-like isoform X1 [K12486]
* 122056246: ADP-ribosylation factor GTPase-activating protein AGD5-like [K12486]
* 121967558: ADP-ribosylation factor GTPase-activating protein AGD2-like isoform X1 [K12489]
* 121992348: ADP-ribosylation factor GTPase-activating protein AGD3-like [K12489]
* 121992751: ADP-ribosylation factor GTPase-activating protein AGD2-like isoform X1 [K12489]
* 121996300: ADP-ribosylation factor GTPase-activating protein AGD3-like [K12489]
* 121996713: ADP-ribosylation factor GTPase-activating protein AGD4-like [K12489]
* 122026197: ADP-ribosylation factor GTPase-activating protein AGD2-like isoform X1 [K12489]
* 122051361: ADP-ribosylation factor GTPase-activating protein AGD3-like [K12489]
* 122055729: ADP-ribosylation factor GTPase-activating protein AGD3-like [K12489]
* 122018440: probable ADP-ribosylation factor GTPase-activating protein AGD6 [K12492]
* 122020009: ADP-ribosylation factor GTPase-activating protein AGD7-like [K12492]
* 122040502: probable ADP-ribosylation factor GTPase-activating protein AGD6 [K12492]
* 122045026: probable ADP-ribosylation factor GTPase-activating protein AGD6 [K12492]
* 122050059: probable ADP-ribosylation factor GTPase-activating protein AGD6 [K12492]
* 122051460: ADP-ribosylation factor GTPase-activating protein AGD7-like [K12492]
* 121977744: probable ADP-ribosylation factor GTPase-activating protein AGD8 [K12493]
* 121992018: probable ADP-ribosylation factor GTPase-activating protein AGD8 [K12493]
* 121995936: probable ADP-ribosylation factor GTPase-activating protein AGD8 [K12493]
* 122017873: probable ADP-ribosylation factor GTPase-activating protein AGD8 isoform X1 [K12493]
* 122024327: probable ADP-ribosylation factor GTPase-activating protein AGD8 [K12493]
* 122036742: probable ADP-ribosylation factor GTPase-activating protein AGD8 [K12493]
* 122055599: probable ADP-ribosylation factor GTPase-activating protein AGD8 [K12493]
* 121967579: charged multivesicular body protein 7-like [K15053]
* 122052817: charged multivesicular body protein 7-like [K15053]
* 122027072: actin-related protein 2 isoform X1 [K17260]
* 122029406: actin-related protein 2-like [K17260]
* 121969286: sorting nexin 1-like isoform X1 [K17917]
* 121974402: sorting nexin 1-like isoform X1 [K17917]
* 121967467: brefeldin A-inhibited guanine nucleotide-exchange protein 1-like isoform X1 [K18442]
* 121967602: brefeldin A-inhibited guanine nucleotide-exchange protein 2-like isoform X1 [K18442]
* 121989691: brefeldin A-inhibited guanine nucleotide-exchange protein 1-like isoform X1 [K18442]
* 121992163: brefeldin A-inhibited guanine nucleotide-exchange protein 2-like [K18442]
* 121996110: brefeldin A-inhibited guanine nucleotide-exchange protein 2-like [K18442]
* 121998637: brefeldin A-inhibited guanine nucleotide-exchange protein 1-like isoform X1 [K18442]
* 122021849: brefeldin A-inhibited guanine nucleotide-exchange protein 1-like [K18442]
* 122025579: brefeldin A-inhibited guanine nucleotide-exchange protein 1-like isoform X1 [K18442]
* 122052699: brefeldin A-inhibited guanine nucleotide-exchange protein 1-like isoform X1 [K18442]
* 122052842: brefeldin A-inhibited guanine nucleotide-exchange protein 2-like isoform X1 [K18442]
* 121984128: ARF guanine-nucleotide exchange factor GNOM-like [K18443]
* 121988887: ARF guanine-nucleotide exchange factor GNOM-like [K18443]
* 122001327: ARF guanine-nucleotide exchange factor GNOM-like [K18443]
* 122004277: ARF guanine-nucleotide exchange factor GNOM-like [K18443]
* 122005619: ARF guanine-nucleotide exchange factor GNOM-like [K18443]
* 122012704: ARF guanine-nucleotide exchange factor GNOM-like isoform X1 [K18443]
* 122014938: ARF guanine-nucleotide exchange factor GNOM-like isoform X1 [K18443]
* 122038315: ARF guanine-nucleotide exchange factor GNOM-like [K18443]
* 122043976: ARF guanine-nucleotide exchange factor GNL2-like [K18443]
* 122048561: ARF guanine-nucleotide exchange factor GNL2-like [K18443]
* 121997584: WASH complex subunit 3-like isoform X1 [K18463]
* 122036910: WASH complex subunit 3-like isoform X1 [K18463]
* 121971669: WASH complex subunit 5-like isoform X1 [K18464]
* 122043187: WASH complex subunit 4-like isoform X1 [K18465]
* 122047715: WASH complex subunit 4-like isoform X1 [K18465]
* 121989787: vacuolar protein sorting-associated protein 26A-like [K18466]
* 122051530: vacuolar protein sorting-associated protein 26A-like isoform X1 [K18466]
* 122056058: vacuolar protein sorting-associated protein 26A-like isoform X1 [K18466]
* 122041650: vacuolar protein sorting-associated protein 29 [K18467]
* 122046178: vacuolar protein sorting-associated protein 29 [K18467]
* 121969153: vacuolar protein sorting-associated protein 35B-like isoform X1 [K18468]
* 121979207: vacuolar protein sorting-associated protein 35B-like [K18468]
* 122008469: vacuolar protein sorting-associated protein 35B-like [K18468]
* 122027284: vacuolar protein sorting-associated protein 35B-like isoform X1 [K18468]
* 122037884: vacuolar protein sorting-associated protein 35B-like [K18468]
* 121972092: actin-related protein 3-like isoform X1 [K18584]
* 121977098: actin-related protein 3-like isoform X1 [K18584]
* 122006879: actin-related protein 3-like [K18584]
* 122037822: actin-related protein 3-like isoform X1 [K18584]
* 122042341: actin-related protein 3-like isoform X1 [K18584]
* 122046855: actin-related protein 3 isoform X1 [K18584]
* 122051337: actin-related protein 3-like isoform X1 [K18584]
* 121976588: protein EARLY-RESPONSIVE TO DEHYDRATION 7, chloroplastic-like [K19366]
* 121980836: protein EARLY-RESPONSIVE TO DEHYDRATION 7, chloroplastic-like [K19366]
* 122015439: maspardin-like isoform X1 [K19367]
